Aminobenzoate degradation - Barrientosiimonas endolithica
KEGG pathway bei00627
Organism: Barrientosiimonas endolithica (Prokaryotes > Bacteria > Actinomycetota > Barrientosiimonas)
The steps and any description are KEGG's general ones. This genome's genes are matched to them by orthology.
Class: Metabolism > Xenobiotics biodegradation and metabolism

Reactions
- 4-Hydroxybenzaldehyde => 4-Hydroxybenzoate. 4-Hydroxybenzaldehyde + NAD+ + H2O <=> 4-Hydroxybenzoate + NADH + H+ (R01293, EC 1.2.1.28). Catalysed by benzaldehyde dehydrogenase (NAD): GCM100_37100.
- Benzaldehyde => Benzoate. Benzaldehyde + NAD+ + H2O <=> Benzoate + NADH + H+ (R01419, EC 1.2.1.28). Catalysed by benzaldehyde dehydrogenase (NAD): GCM100_37100.
- Crotonoyl-CoA => (S)-3-Hydroxybutanoyl-CoA. (S)-3-Hydroxybutanoyl-CoA <=> Crotonoyl-CoA + H2O (R03026, EC 4.2.1.17). Catalysed by enoyl-CoA hydratase: GCM100_09580.
- Thiobenzamide => Thiobenzamide S-oxide. Thiobenzamide + Oxygen + NADPH + H+ <=> Thiobenzamide S-oxide + NADP+ + H2O (R07836, EC 1.14.13.-). Catalysed by monooxygenase: GCM100_03160, GCM100_34070.
- Thiobenzamide S-oxide => Thiobenzamide S,S-dioxide. Thiobenzamide S-oxide + NADPH + H+ + Oxygen <=> Thiobenzamide S,S-dioxide + NADP+ + H2O (R07837, EC 1.14.13.-). Catalysed by monooxygenase: GCM100_03160, GCM100_34070.
- Benzamide => Benzoate. Benzamide + H2O <=> Benzoate + Ammonia (R05590, EC 3.5.1.4). Catalysed by amidase: GCM100_36780.
- o-Methoxyphenol => Catechol. o-Methoxyphenol + [Reduced NADPH---hemoprotein reductase] + Oxygen <=> Catechol + [Oxidized NADPH---hemoprotein reductase] + Formaldehyde + H2O (R12301, EC 1.14.14.-). Catalysed by aromatic O-demethylase, cytochrome P450 subunit: GCM100_01550.
